L-asparagine biosynthesis in Sunxiuqinia elliptica

Class: Amino-acid biosynthesis. Proteins placed by automatic annotation (unreviewed entries).

Sub-pathway: L-asparagine from L-aspartate (ammonia route)
Step 1 of 1: aspartate--ammonia ligase (EC 6.3.1.1). Genes: asnA (SAMN05216283_11081, A0A1I2JY82)
  L-aspartate + NH4(+) + ATP = L-asparagine + AMP + diphosphate + H(+) [RHEA:11372]
